A KEGG organism pathway
Organism: Sutterella faecalis (Prokaryotes > Bacteria > Betaproteobacteria > Sutterella)
Genes are placed on KEGG's reference pathway by orthology. The organism may not use every step.

Reactions
  UDP-N-acetyl-alpha-D-glucosamine => UDP-N-acetyl-3-(1-carboxyvinyl)-D-glucosamine. Phosphoenolpyruvate + UDP-N-acetyl-alpha-D-glucosamine <=> UDP-N-acetyl-3-(1-carboxyvinyl)-D-glucosamine + Orthophosphate (R00660, EC 2.5.1.7). Catalysed by UDP-N-acetylglucosamine 1-carboxyvinyltransferase: murA (FG381_08615).
  UDP-N-acetyl-3-(1-carboxyvinyl)-D-glucosamine => UDP-N-acetylmuramate. UDP-N-acetylmuramate + NAD+ <=> UDP-N-acetyl-3-(1-carboxyvinyl)-D-glucosamine + NADH + H+ (R03191, EC 1.3.1.98). Catalysed by UDP-N-acetylmuramate dehydrogenase: murB (FG381_04195).
  UDP-N-acetylmuramate => UDP-N-acetylmuramoyl-L-alanine. ATP + UDP-N-acetylmuramate + L-Alanine <=> ADP + Orthophosphate + UDP-N-acetylmuramoyl-L-alanine (R03193, EC 6.3.2.8). Catalysed by UDP-N-acetylmuramate--alanine ligase: FG381_09075.
  UDP-N-acetylmuramoyl-L-alanine => UDP-N-acetylmuramoyl-L-alanyl-D-glutamate. ATP + UDP-N-acetylmuramoyl-L-alanine + D-Glutamate <=> ADP + Orthophosphate + UDP-N-acetylmuramoyl-L-alanyl-D-glutamate (R02783, EC 6.3.2.9). Catalysed by UDP-N-acetylmuramoylalanine--D-glutamate ligase: murD (FG381_09060).
  UDP-N-acetylmuramoyl-L-alanyl-gamma-D-glutamyl-L-lysine + D-Alanyl-D-alanine => UDPMurNAc(oyl-L-Ala-D-gamma-Glu-L-Lys-D-Ala-D-Ala). ATP + UDP-N-acetylmuramoyl-L-alanyl-gamma-D-glutamyl-L-lysine + D-Alanyl-D-alanine <=> ADP + Orthophosphate + UDPMurNAc(oyl-L-Ala-D-gamma-Glu-L-Lys-D-Ala-D-Ala) (R04573, EC 6.3.2.10). Catalysed by UDP-N-acetylmuramoyl-tripeptide--D-alanyl-D-alanine ligase: murF (FG381_09050).
  UDPMurNAc(oyl-L-Ala-D-gamma-Glu-L-Lys-D-Ala-D-Ala) + di-trans,poly-cis-Undecaprenyl phosphate => MurAc(oyl-L-Ala-D-gamma-Glu-L-Lys-D-Ala-D-Ala)-diphospho-undecaprenol. UDPMurNAc(oyl-L-Ala-D-gamma-Glu-L-Lys-D-Ala-D-Ala) + di-trans,poly-cis-Undecaprenyl phosphate <=> UMP + MurAc(oyl-L-Ala-D-gamma-Glu-L-Lys-D-Ala-D-Ala)-diphospho-undecaprenol (R05629, EC 2.7.8.13). Catalysed by phospho-N-acetylmuramoyl-pentapeptide-transferase: FG381_09055.
  MurAc(oyl-L-Ala-D-gamma-Glu-L-Lys-D-Ala-D-Ala)-diphospho-undecaprenol => Undecaprenyl-diphospho-N-acetylmuramoyl-(N-acetylglucosamine)-L-alanyl-gamma-D-glutamyl-L-lysyl-D-alanyl-D-alanine. MurAc(oyl-L-Ala-D-gamma-Glu-L-Lys-D-Ala-D-Ala)-diphospho-undecaprenol + UDP-N-acetyl-alpha-D-glucosamine <=> Undecaprenyl-diphospho-N-acetylmuramoyl-(N-acetylglucosamine)-L-alanyl-gamma-D-glutamyl-L-lysyl-D-alanyl-D-alanine + UDP (R05662, EC 2.4.1.227). Catalysed by UDP-N-acetylglucosamine--N-acetylmuramyl-(pentapeptide) pyrophosphoryl-undecaprenol N-acetylglucosamine transferase: murG (FG381_09070).
  UDP-N-acetylmuramoyl-L-alanyl-D-glutamate => UDP-N-acetylmuramoyl-L-alanyl-gamma-D-glutamyl-meso-2,6-diaminopimelate. ATP + UDP-N-acetylmuramoyl-L-alanyl-D-glutamate + meso-2,6-Diaminoheptanedioate <=> ADP + Orthophosphate + UDP-N-acetylmuramoyl-L-alanyl-gamma-D-glutamyl-meso-2,6-diaminopimelate (R02788, EC 6.3.2.13). Catalysed by UDP-N-acetylmuramoyl-L-alanyl-D-glutamate--2,6-diaminopimelate ligase: FG381_09045.
  UDP-N-acetylmuramoyl-L-alanyl-gamma-D-glutamyl-meso-2,6-diaminopimelate + D-Alanyl-D-alanine => UDP-N-acetylmuramoyl-L-alanyl-D-glutamyl-6-carboxy-L-lysyl-D-alanyl-D-alanine. ATP + UDP-N-acetylmuramoyl-L-alanyl-gamma-D-glutamyl-meso-2,6-diaminopimelate + D-Alanyl-D-alanine <=> ADP + Orthophosphate + UDP-N-acetylmuramoyl-L-alanyl-D-glutamyl-6-carboxy-L-lysyl-D-alanyl-D-alanine (R04617, EC 6.3.2.10). Catalysed by UDP-N-acetylmuramoyl-tripeptide--D-alanyl-D-alanine ligase: murF.
  UDP-N-acetylmuramoyl-L-alanyl-D-glutamyl-6-carboxy-L-lysyl-D-alanyl-D-alanine + di-trans,poly-cis-Undecaprenyl phosphate => Undecaprenyl-diphospho-N-acetylmuramoyl-L-alanyl-D-glutamyl-meso-2,6-diaminopimeloyl-D-alanyl-D-alanine. UDP-N-acetylmuramoyl-L-alanyl-D-glutamyl-6-carboxy-L-lysyl-D-alanyl-D-alanine + di-trans,poly-cis-Undecaprenyl phosphate <=> UMP + Undecaprenyl-diphospho-N-acetylmuramoyl-L-alanyl-D-glutamyl-meso-2,6-diaminopimeloyl-D-alanyl-D-alanine (R05630, EC 2.7.8.13). Catalysed by phospho-N-acetylmuramoyl-pentapeptide-transferase: FG381_09055.
  Undecaprenyl-diphospho-N-acetylmuramoyl-L-alanyl-D-glutamyl-meso-2,6-diaminopimeloyl-D-alanyl-D-alanine => Undecaprenyl-diphospho-N-acetylmuramoyl-(N-acetylglucosamine)-L-alanyl-D-glutamyl-meso-2,6-diaminopimeloyl-D-alanyl-D-alanine. Undecaprenyl-diphospho-N-acetylmuramoyl-L-alanyl-D-glutamyl-meso-2,6-diaminopimeloyl-D-alanyl-D-alanine + UDP-N-acetyl-alpha-D-glucosamine <=> Undecaprenyl-diphospho-N-acetylmuramoyl-(N-acetylglucosamine)-L-alanyl-D-glutamyl-meso-2,6-diaminopimeloyl-D-alanyl-D-alanine + UDP (R05032, EC 2.4.1.227). Catalysed by UDP-N-acetylglucosamine--N-acetylmuramyl-(pentapeptide) pyrophosphoryl-undecaprenol N-acetylglucosamine transferase: murG.
  UDP-N-acetyl-3-(1-carboxyvinyl)-D-glucosamine => UDP-N-acetylmuramate. UDP-N-acetylmuramate + NADP+ <=> UDP-N-acetyl-3-(1-carboxyvinyl)-D-glucosamine + NADPH + H+ (R03192, EC 1.3.1.98). Catalysed by UDP-N-acetylmuramate dehydrogenase: murB.
  D-Alanine <=> D-Alanyl-D-alanine. ATP + 2 D-Alanine <=> ADP + Orthophosphate + D-Alanyl-D-alanine (R01150, EC 6.3.2.4). Catalysed by D-alanine-D-alanine ligase: FG381_09080.
  trans,trans-Farnesyl diphosphate => di-trans,poly-cis-Undecaprenyl diphosphate. trans,trans-Farnesyl diphosphate + 8 Isopentenyl diphosphate <=> di-trans,poly-cis-Undecaprenyl diphosphate + 8 Diphosphate (R06447, EC 2.5.1.31). Catalysed by undecaprenyl diphosphate synthase: uppS (FG381_11125).
  di-trans,poly-cis-Undecaprenyl diphosphate => di-trans,poly-cis-Undecaprenyl phosphate. di-trans,poly-cis-Undecaprenyl diphosphate + H2O <=> di-trans,poly-cis-Undecaprenyl phosphate + Orthophosphate (R05627, EC 3.6.1.27). Catalysed by undecaprenyl-diphosphatase: FG381_06880.

Other genes on the map
  FG381_08575: PBP1A family penicillin-binding protein [K05366; EC 2.4.99.28, 3.4.16.4]
  pbpC (FG381_10755): penicillin-binding protein 1C [K05367; EC 2.4.99.28]
  ftsW (FG381_09065): putative lipid II flippase FtsW [K03588; EC 2.4.99.28]
  rodA (FG381_07875): rod shape-determining protein RodA [K05837; EC 2.4.99.28]
  mrdA (FG381_07870): penicillin-binding protein 2 [K05515; EC 3.4.16.4]
  FG381_09040: penicillin-binding protein 2 [K03587; EC 3.4.16.4]
  FG381_07915: D-alanyl-D-alanine carboxypeptidase [K07258; EC 3.4.16.4]
  FG381_09000: D-alanyl-D-alanine carboxypeptidase [K07259; EC 3.4.16.4, 3.4.21.-]

The pathway described above: Peptidoglycan biosynthesis - Sutterella faecalis
KEGG pathway sutk00550
Class: Metabolism > Glycan biosynthesis and metabolism

Peptidoglycan is a macromolecule made of long aminosugar strands cross-linked by short peptides. It forms the cell wall in bacteria surrounding the cytoplasmic membrane. The glycan strands are typically comprised of repeating N-acetylglucosamine (GlcNAc) and N-acetylmuramic acid (MurNAc) disaccharides. Each MurNAc is linked to a peptide of three to five amino acid residues. Disaccharide subunits are first assembled on the cytoplasmic side of the bacterial membrane on a polyisoprenoid anchor (lipid I and II). Polymerization of disaccharide subunits by transglycosylases and cross-linking of glycan strands by transpeptidases occur on the other side of the membrane. Bacterial cell wall biosynthesis inhibitors form a major class of antibiotics.
